TCA cycle in Candidatus Nitrosomarinus catalina SPOT01

Genome GCF_002156965.1 (Nitrososphaerota); 8 of 16 orthologous groups present.

- GltA, Citrate synthase (COG0372; EC 2.3.3.16): NMSP_RS02565 (WP_225971314.1, 394 aa)
  oxaloacetate + acetyl-CoA + H2O = citrate + CoA + H(+)
- AcnA, Aconitase A (COG1048; EC 4.2.1.3): NMSP_RS01400 (WP_086907120.1, 755 aa)
  citrate = D-threo-isocitrate
- LeuB, Isocitrate dehydrogenase (COG0473; EC 1.1.1.42): NMSP_RS01790 (WP_086908325.1, 343 aa), NMSP_RS02665 (WP_086907323.1, 337 aa)
  D-threo-isocitrate + NADP(+) = 2-oxoglutarate + CO2 + NADPH
- SucD, Succinyl-CoA synthetase, alpha subunit (COG0074; EC 6.2.1.5): NMSP_RS02420 (WP_086907283.1, 303 aa)
  succinate + ATP + CoA = succinyl-CoA + ADP + phosphate
- SucC, Succinyl-CoA synthetase, beta subunit (COG0045; EC 6.2.1.5): NMSP_RS02425 (WP_086907284.1, 368 aa)
  succinate + ATP + CoA = succinyl-CoA + ADP + phosphate
- SdhA, Succinate dehydrogenase, flavoprotein subunit (COG1053; EC 1.3.5.1): NMSP_RS06985 (WP_086908079.1, 570 aa)
  a quinone + succinate = fumarate + a quinol
- SdhB/FrdB, Succinate dehydrogenase, Fe-S protein subunit (COG0479; EC 1.3.5.1): NMSP_RS06970 (WP_086908076.1, 255 aa)
  a quinone + succinate = fumarate + a quinol
- Mdh, Malate dehydrogenase (COG0039; EC 1.1.1.37): NMSP_RS06530 (WP_086908008.1, 304 aa)
  (S)-malate + NAD(+) = oxaloacetate + NADH + H(+)
Not found in this genome: AcnB (COG1049), Icd (COG0538), IcdM (COG2838), SucA (COG0567), TtdA (COG1951), FumA (COG1838), FumC (COG0114), AllD (COG2055)
